Pyridoxal 5'-phosphate salvage in Falsirhodobacter algicola

Class: Cofactor metabolism. Proteins placed by automatic annotation (unreviewed entries).

Sub-pathway: pyridoxal 5'-phosphate from pyridoxine 5'-phosphate
Step 1 of 1: pyridoxal 5'-phosphate synthase (EC 1.4.3.5). Genes: pdxH (GR316_02320, A0A8J8MR62)
  pyridoxine 5'-phosphate + O2 = pyridoxal 5'-phosphate + H2O2 [RHEA:15149]
  pyridoxamine 5'-phosphate + O2 + H2O = pyridoxal 5'-phosphate + H2O2 + NH4(+) [RHEA:15817]
